Cell wall organisation > lignin > monolignol biosynthesis > caffeoyl-CoA 3-O-methyltransferase (CCoA-OMT)
Fragaria vesca, MapMan bin assignment (PLAZA 5.0)

Identifier: 21.6.1.4
Parent bin: Cell wall organisation > lignin > monolignol biosynthesis

Genes assigned to this bin (12):
- FvH4_1g06840
- FvH4_1g06851
- FvH4_1g14011
- FvH4_4g23870
- FvH4_1g06890
- FvH4_1g06841
- FvH4_1g14010
- FvH4_2g05780
- FvH4_5g35170
- FvH4_1g13960
- FvH4_4g23880
- FvH4_1g06860
